One subsystem of ecHumanGEM_batch (ecModels, model), a genome-scale metabolic model of Homo sapiens: 1387 reactions and 69 genes (part 1 of 8).

1. Transport into the Cytosol from Peroxisome (Carnitine)
   O-propanoylcarnitine [peroxisome] -> O-propanoylcarnitine [cytosol]

2. Transport into the Mitochondria from Cytosol (Carnitine)
   O-propanoylcarnitine [cytosol] -> O-propanoylcarnitine [mitochondria]
   Genes: SLC25A20

3. Transport into the Mitochondria from Cytosol (Carnitine) (reversible)
   O-propanoylcarnitine [mitochondria] -> O-propanoylcarnitine [cytosol]
   Genes: SLC25A20

4. Transport of Butyryl Carnitine into the Extra Cellular Space, EC 1.1.1.62
   O-butanoylcarnitine [cytosol] -> O-butanoylcarnitine [extracellular]

5. Transport of Octanoyl Carnitine into the Extra Cellular Space
   L-octanoylcarnitine [cytosol] -> L-octanoylcarnitine [extracellular]

6. Fatty Acid Beta Oxidation (C5->C5Oh), Mitochondrial
   3-methylcrotonyl-CoA + H2O -> 3-Hydroxyisovaleryl Coenzyme A  (mitochondria)

7. Transport of 3-Hydroxyisovalerylcoa from Mitochondria into the Cytosol
   3-Hydroxyisovaleryl Coenzyme A [mitochondria] -> 3-Hydroxyisovaleryl Coenzyme A [cytosol]
   Genes: DBI

8. Transport of 3-Hydroxyisovalerylcoa from Mitochondria into the Cytosol (reversible)
   3-Hydroxyisovaleryl Coenzyme A [cytosol] -> 3-Hydroxyisovaleryl Coenzyme A [mitochondria]
   Genes: DBI

9. (3-Hydroxyisovalerylcoa->3-Hydroxyisovalerylcarnitine) (arm)
   L-carnitine + 3-Hydroxyisovaleryl Coenzyme A -> pmet_FAOXC5OHc  (cytosol)
   Genes: CPT1A or CPT1C or CPT1B

10. (3-Hydroxyisovalerylcoa->3-Hydroxyisovalerylcarnitine) (No1)
   1.4172e-07 prot_P50416 + pmet_FAOXC5OHc -> CoA + 3-Hydroxy-Isovaleryl Carnitine  (cytosol)
   Genes: CPT1A

11. Transport of 3-Hydroxy-Isovaleryl Carnitine into Extra Cellular Space
   3-Hydroxy-Isovaleryl Carnitine [cytosol] -> 3-Hydroxy-Isovaleryl Carnitine [extracellular]

12. (3-Hydroxyisovalerylcoa->3-Hydroxyisovalerylcarnitine) (reversible) (arm)
   CoA + 3-Hydroxy-Isovaleryl Carnitine -> pmet_FAOXC5OHc_REV  (cytosol)
   Genes: CPT1A or CPT1C or CPT1B

13. (3-Hydroxyisovalerylcoa->3-Hydroxyisovalerylcarnitine) (reversible) (No1)
   1.4172e-07 prot_P50416 + pmet_FAOXC5OHc_REV -> L-carnitine + 3-Hydroxyisovaleryl Coenzyme A  (cytosol)
   Genes: CPT1A

14. Active Transport (reversible)
   L-carnitine [cytosol] + propanoyl-CoA [mitochondria] -> L-carnitine [mitochondria] + propanoyl-CoA [cytosol]

15. Active Transport
   L-carnitine [mitochondria] + propanoyl-CoA [cytosol] -> L-carnitine [cytosol] + propanoyl-CoA [mitochondria]

16. Carnitine Octadecenoyl Transferase (reversible)
   L-carnitine + oleoyl-CoA -> CoA + octadecenoylcarnitine(5)  (cytosol)

17. C181 Transport into the Mitochondria, EC 2.3.1.21
   octadecenoylcarnitine(5) [cytosol] -> octadecenoylcarnitine(5) [mitochondria]
   Genes: SLC25A20

18. C181 Transport into the Mitochondria (reversible), EC 2.3.1.21
   octadecenoylcarnitine(5) [mitochondria] -> octadecenoylcarnitine(5) [cytosol]
   Genes: SLC25A20

19. Carnitine Octadecenoyl Transferase
   CoA + octadecenoylcarnitine(5) -> L-carnitine + oleoyl-CoA  (cytosol)

20. Carnitine O-Palmitoyltransferase (arm)
   L-carnitine + (2E)-hexadecenoyl-CoA -> pmet_C161CPT12  (cytosol)
   Genes: CPT1A or CPT1C or CPT1B

21. Carnitine O-Palmitoyltransferase (No1)
   1.4172e-07 prot_P50416 + pmet_C161CPT12 -> CoA + hexadecenoylcarnitine(9)  (cytosol)
   Genes: CPT1A

22. C161 Transport into the Mitochondria, EC 2.3.1.21
   hexadecenoylcarnitine(9) [cytosol] -> hexadecenoylcarnitine(9) [mitochondria]
   Genes: SLC25A20

23. C161 Transport into the Mitochondria (reversible), EC 2.3.1.21
   hexadecenoylcarnitine(9) [mitochondria] -> hexadecenoylcarnitine(9) [cytosol]
   Genes: SLC25A20

24. Carnitine O-Palmitoyltransferase (reversible) (arm)
   CoA + hexadecenoylcarnitine(9) -> pmet_C161CPT12_REV  (cytosol)
   Genes: CPT1A or CPT1C or CPT1B

25. Carnitine O-Palmitoyltransferase (reversible) (No1)
   1.4172e-07 prot_P50416 + pmet_C161CPT12_REV -> L-carnitine + (2E)-hexadecenoyl-CoA  (cytosol)
   Genes: CPT1A

26. Transport of Octadecenoyl Coenzyme A into Mitochondrial Matrix (arm)
   L-carnitine + oleoyl-CoA -> pmet_C181CPT1  (cytosol)
   Genes: CPT1A or CPT1C or CPT1B

27. Transport of Octadecenoyl Coenzyme A into Mitochondrial Matrix (No1)
   1.4172e-07 prot_P50416 + pmet_C181CPT1 -> CoA + octadecenoylcarnitine(5)  (cytosol)
   Genes: CPT1A

28. Transport of Octadecenoyl Coenzyme A into Mitochondrial Matrix (reversible) (arm)
   CoA + octadecenoylcarnitine(5) -> pmet_C181CPT1_REV  (cytosol)
   Genes: CPT1A or CPT1C or CPT1B

29. Transport of Octadecenoyl Coenzyme A into Mitochondrial Matrix (reversible) (No1)
   1.4172e-07 prot_P50416 + pmet_C181CPT1_REV -> L-carnitine + oleoyl-CoA  (cytosol)
   Genes: CPT1A

30. Carnitine O-Palmitoyltransferase (arm)
   (2E)-octadecenoyl-CoA + L-carnitine -> pmet_ELAIDCPT1  (cytosol)
   Genes: CPT1A or CPT1C or CPT1B

31. Carnitine O-Palmitoyltransferase (No1)
   1.4172e-07 prot_P50416 + pmet_ELAIDCPT1 -> (9E)-octadecenoylcarnitine + CoA  (cytosol)
   Genes: CPT1A

32. Transport of (9E)-Octadecenoylcarnitine, Mitochondrial, EC 2.3.1.21
   (9E)-octadecenoylcarnitine [cytosol] -> (9E)-octadecenoylcarnitine [mitochondria]
   Genes: SLC25A20

33. Transport of (9E)-Octadecenoylcarnitine, Mitochondrial (reversible), EC 2.3.1.21
   (9E)-octadecenoylcarnitine [mitochondria] -> (9E)-octadecenoylcarnitine [cytosol]
   Genes: SLC25A20

34. Carnitine O-Palmitoyltransferase (reversible) (arm)
   (9E)-octadecenoylcarnitine + CoA -> pmet_ELAIDCPT1_REV  (cytosol)
   Genes: CPT1A or CPT1C or CPT1B

35. Carnitine O-Palmitoyltransferase (reversible) (No1)
   1.4172e-07 prot_P50416 + pmet_ELAIDCPT1_REV -> (2E)-octadecenoyl-CoA + L-carnitine  (cytosol)
   Genes: CPT1A

36. Fatty-Acid- Coenzyme A Ligase (reversible) (No1)
   (2E)-octadecenoyl-CoA + AMP + PPi + 4.6296e-05 prot_P33121 -> ATP + CoA + elaidate  (cytosol)
   Genes: ACSL1

37. Fatty-Acid- Coenzyme A Ligase (No1)
   ATP + CoA + elaidate + 4.6296e-05 prot_P33121 -> (2E)-octadecenoyl-CoA + AMP + PPi  (cytosol)
   Genes: ACSL1

38. Carnitine O-Palmitoyltransferase (arm)
   L-carnitine + linolenoyl-CoA -> pmet_LNLNCACPT1  (cytosol)
   Genes: CPT1A or CPT1C or CPT1B

39. Carnitine O-Palmitoyltransferase (No1)
   1.4172e-07 prot_P50416 + pmet_LNLNCACPT1 -> CoA + Alpha-Linolenyl Carnitine  (cytosol)
   Genes: CPT1A

40. Transport into the Mitochondria (Carnitine)
   Alpha-Linolenyl Carnitine [cytosol] -> Alpha-Linolenyl Carnitine [mitochondria]
   Genes: SLC25A20

41. Transport into the Mitochondria (Carnitine) (reversible)
   Alpha-Linolenyl Carnitine [mitochondria] -> Alpha-Linolenyl Carnitine [cytosol]
   Genes: SLC25A20

42. Carnitine O-Palmitoyltransferase (reversible) (arm)
   CoA + Alpha-Linolenyl Carnitine -> pmet_LNLNCACPT1_REV  (cytosol)
   Genes: CPT1A or CPT1C or CPT1B

43. Carnitine O-Palmitoyltransferase (reversible) (No1)
   1.4172e-07 prot_P50416 + pmet_LNLNCACPT1_REV -> L-carnitine + linolenoyl-CoA  (cytosol)
   Genes: CPT1A

44. Production of Decanoylcarnitine (arm)
   decanoyl-CoA + L-carnitine -> pmet_C100CPT1  (cytosol)
   Genes: CPT1A or CPT1C or CPT1B

45. Production of Decanoylcarnitine (No1)
   1.4172e-07 prot_P50416 + pmet_C100CPT1 -> CoA + Decanoyl Carnitine  (cytosol)
   Genes: CPT1A

46. Transport of Decanoyl Carnitine into Extra Cellular Space
   Decanoyl Carnitine [cytosol] -> Decanoyl Carnitine [extracellular]

47. Production of Decanoylcarnitine (reversible) (arm)
   CoA + Decanoyl Carnitine -> pmet_C100CPT1_REV  (cytosol)
   Genes: CPT1A or CPT1C or CPT1B

48. Production of Decanoylcarnitine (reversible) (No1)
   1.4172e-07 prot_P50416 + pmet_C100CPT1_REV -> decanoyl-CoA + L-carnitine  (cytosol)
   Genes: CPT1A

49. Production of Decenoylcarnitine (arm)
   L-carnitine + Decenoyl Coenzyme A -> pmet_C101CPT1  (cytosol)
   Genes: CPT1A or CPT1C or CPT1B

50. Production of Decenoylcarnitine (No1)
   1.4172e-07 prot_P50416 + pmet_C101CPT1 -> CoA + Decenoyl Carnitine  (cytosol)
   Genes: CPT1A

51. Transport of Decenoyl Carnitine into Extra Cellular Space
   Decenoyl Carnitine [cytosol] -> Decenoyl Carnitine [extracellular]

52. Production of Decenoylcarnitine (reversible) (arm)
   CoA + Decenoyl Carnitine -> pmet_C101CPT1_REV  (cytosol)
   Genes: CPT1A or CPT1C or CPT1B

53. Production of Decenoylcarnitine (reversible) (No1)
   1.4172e-07 prot_P50416 + pmet_C101CPT1_REV -> L-carnitine + Decenoyl Coenzyme A  (cytosol)
   Genes: CPT1A

54. Production of Decadienoylcarnitine (arm)
   L-carnitine + Decadienoyl Coenzyme A -> pmet_C102CPT1  (cytosol)
   Genes: CPT1A or CPT1C or CPT1B

55. Production of Decadienoylcarnitine (No1)
   1.4172e-07 prot_P50416 + pmet_C102CPT1 -> CoA + Decadienoyl Carnitine  (cytosol)
   Genes: CPT1A

56. Transport of Decadienoyl Carnitine into the Extra Cellular Space
   Decadienoyl Carnitine [cytosol] -> Decadienoyl Carnitine [extracellular]

57. Production of Decadienoylcarnitine (reversible) (arm)
   CoA + Decadienoyl Carnitine -> pmet_C102CPT1_REV  (cytosol)
   Genes: CPT1A or CPT1C or CPT1B

58. Production of Decadienoylcarnitine (reversible) (No1)
   1.4172e-07 prot_P50416 + pmet_C102CPT1_REV -> L-carnitine + Decadienoyl Coenzyme A  (cytosol)
   Genes: CPT1A

59. Production of Sebacoylcarnitine (arm)
   L-carnitine + Sebacoyl Coenzyme A -> pmet_C10DCc  (cytosol)
   Genes: CPT1A or CPT1C or CPT1B

60. Production of Sebacoylcarnitine (No1)
   1.4172e-07 prot_P50416 + pmet_C10DCc -> CoA + Sebacoyl Carnitine  (cytosol)
   Genes: CPT1A

61. Transport of Sebacoyl Carnitine into Extra Cellular Space
   Sebacoyl Carnitine [cytosol] -> Sebacoyl Carnitine [extracellular]

62. Transport of Sebacoyl Carnitine into Cytosol (reversible)
   Sebacoyl Carnitine [cytosol] -> Sebacoyl Carnitine [peroxisome]
   Genes: SLC25A20

63. Transport of Sebacoyl Carnitine into Cytosol
   Sebacoyl Carnitine [peroxisome] -> Sebacoyl Carnitine [cytosol]
   Genes: SLC25A20

64. Production of Sebacoylcarnitine (reversible) (arm)
   CoA + Sebacoyl Carnitine -> pmet_C10DCc_REV  (cytosol)
   Genes: CPT1A or CPT1C or CPT1B

65. Production of Sebacoylcarnitine (reversible) (No1)
   1.4172e-07 prot_P50416 + pmet_C10DCc_REV -> L-carnitine + Sebacoyl Coenzyme A  (cytosol)
   Genes: CPT1A

66. Production of 3-Ohdecanoylcarnitinec (arm)
   L-carnitine + (S)-hydroxydecanoyl-CoA -> pmet_C10OHc  (cytosol)
   Genes: CPT1A or CPT1C or CPT1B

67. Production of 3-Ohdecanoylcarnitinec (No1)
   1.4172e-07 prot_P50416 + pmet_C10OHc -> CoA + 3-Hydroxydecanoylcarnitine  (cytosol)
   Genes: CPT1A

68. Transport of 3-Hydroxydecanoyl Carnitine into Extra Cellular Space
   3-Hydroxydecanoylcarnitine [cytosol] -> 3-Hydroxydecanoylcarnitine [extracellular]

69. Production of 3-Ohdecanoylcarnitinec (reversible) (arm)
   CoA + 3-Hydroxydecanoylcarnitine -> pmet_C10OHc_REV  (cytosol)
   Genes: CPT1A or CPT1C or CPT1B

70. Production of 3-Ohdecanoylcarnitinec (reversible) (No1)
   1.4172e-07 prot_P50416 + pmet_C10OHc_REV -> L-carnitine + (S)-hydroxydecanoyl-CoA  (cytosol)
   Genes: CPT1A

71. Transport of (S)-3-Hydroxydecanoyl Coenzyme A from Mitochondria into the Cytosol (reversible)
   (S)-hydroxydecanoyl-CoA [cytosol] -> (S)-hydroxydecanoyl-CoA [mitochondria]
   Genes: DBI

72. Transport of (S)-3-Hydroxydecanoyl Coenzyme A from Mitochondria into the Cytosol
   (S)-hydroxydecanoyl-CoA [mitochondria] -> (S)-hydroxydecanoyl-CoA [cytosol]
   Genes: DBI

73. Production of Dodecanoylcarnitine (arm)
   lauroyl-CoA + L-carnitine -> pmet_C120CPT1  (cytosol)
   Genes: CPT1A or CPT1C or CPT1B

74. Production of Dodecanoylcarnitine (No1)
   1.4172e-07 prot_P50416 + pmet_C120CPT1 -> CoA + Lauroyl Carnitine  (cytosol)
   Genes: CPT1A

75. Transport of Lauroyl Carnitine into Extra Cellular Space
   Lauroyl Carnitine [cytosol] -> Lauroyl Carnitine [extracellular]

76. Production of Dodecanoylcarnitine (reversible) (arm)
   CoA + Lauroyl Carnitine -> pmet_C120CPT1_REV  (cytosol)
   Genes: CPT1A or CPT1C or CPT1B

77. Production of Dodecanoylcarnitine (reversible) (No1)
   1.4172e-07 prot_P50416 + pmet_C120CPT1_REV -> lauroyl-CoA + L-carnitine  (cytosol)
   Genes: CPT1A

78. Production of Dodecenoylcarnitine (arm)
   L-carnitine + (2E)-dodecenoyl-CoA -> pmet_C121CPT1  (cytosol)
   Genes: CPT1A or CPT1C or CPT1B

79. Production of Dodecenoylcarnitine (No1)
   1.4172e-07 prot_P50416 + pmet_C121CPT1 -> CoA + Dodecenoyl Carnitine  (cytosol)
   Genes: CPT1A

80. Transport of Dodecenoyl Carnitine into Extra Cellular Space
   Dodecenoyl Carnitine [cytosol] -> Dodecenoyl Carnitine [extracellular]

81. Production of Dodecenoylcarnitine (reversible) (arm)
   CoA + Dodecenoyl Carnitine -> pmet_C121CPT1_REV  (cytosol)
   Genes: CPT1A or CPT1C or CPT1B

82. Production of Dodecenoylcarnitine (reversible) (No1)
   1.4172e-07 prot_P50416 + pmet_C121CPT1_REV -> L-carnitine + (2E)-dodecenoyl-CoA  (cytosol)
   Genes: CPT1A

83. Production of 3-Ohdodecanoylcarnitinec (arm)
   L-carnitine + (S)-3-hydroxydodecanoyl-CoA -> pmet_C12OHc  (cytosol)
   Genes: CPT1A or CPT1C or CPT1B

84. Production of 3-Ohdodecanoylcarnitinec (No1)
   1.4172e-07 prot_P50416 + pmet_C12OHc -> CoA + 3-Hydroxydodecanoylcarnitine  (cytosol)
   Genes: CPT1A

85. Transport of 3-Hydroxydodecanoyl Carnitine into Extra Cellular Space
   3-Hydroxydodecanoylcarnitine [cytosol] -> 3-Hydroxydodecanoylcarnitine [extracellular]

86. Production of 3-Ohdodecanoylcarnitinec (reversible) (arm)
   CoA + 3-Hydroxydodecanoylcarnitine -> pmet_C12OHc_REV  (cytosol)
   Genes: CPT1A or CPT1C or CPT1B

87. Production of 3-Ohdodecanoylcarnitinec (reversible) (No1)
   1.4172e-07 prot_P50416 + pmet_C12OHc_REV -> L-carnitine + (S)-3-hydroxydodecanoyl-CoA  (cytosol)
   Genes: CPT1A

88. Transport of (S)-3-Hydroxydodecanoyl Coenzyme A from Mitochondria into the Cytosol (reversible)
   (S)-3-hydroxydodecanoyl-CoA [cytosol] -> (S)-3-hydroxydodecanoyl-CoA [mitochondria]
   Genes: DBI

89. Transport of (S)-3-Hydroxydodecanoyl Coenzyme A from Mitochondria into the Cytosol
   (S)-3-hydroxydodecanoyl-CoA [mitochondria] -> (S)-3-hydroxydodecanoyl-CoA [cytosol]
   Genes: DBI

90. Production of Myristoylcarnitine (arm)
   L-carnitine + myristoyl-CoA -> pmet_C140CPT1  (cytosol)
   Genes: CPT1A or CPT1C or CPT1B

91. Production of Myristoylcarnitine (No1)
   1.4172e-07 prot_P50416 + pmet_C140CPT1 -> CoA + tetradecanoylcarnitine  (cytosol)
   Genes: CPT1A

92. Production of Myristoylcarnitine (reversible) (arm)
   CoA + tetradecanoylcarnitine -> pmet_C140CPT1_REV  (cytosol)
   Genes: CPT1A or CPT1C or CPT1B

93. Production of Myristoylcarnitine (reversible) (No1)
   1.4172e-07 prot_P50416 + pmet_C140CPT1_REV -> L-carnitine + myristoyl-CoA  (cytosol)
   Genes: CPT1A

94. Production of Tetradecenoylcarnitine (arm)
   L-carnitine + Tetradecenoyl Coenzyme A -> pmet_C141CPT1  (cytosol)
   Genes: CPT1A or CPT1C or CPT1B

95. Production of Tetradecenoylcarnitine (No1)
   1.4172e-07 prot_P50416 + pmet_C141CPT1 -> CoA + Tetradecenoyl Carnitine  (cytosol)
   Genes: CPT1A

96. Transport of Tetradecenoyl Carnitine into Extra Cellular Space
   Tetradecenoyl Carnitine [cytosol] -> Tetradecenoyl Carnitine [extracellular]

97. Production of Tetradecenoylcarnitine (reversible) (arm)
   CoA + Tetradecenoyl Carnitine -> pmet_C141CPT1_REV  (cytosol)
   Genes: CPT1A or CPT1C or CPT1B

98. Production of Tetradecenoylcarnitine (reversible) (No1)
   1.4172e-07 prot_P50416 + pmet_C141CPT1_REV -> L-carnitine + Tetradecenoyl Coenzyme A  (cytosol)
   Genes: CPT1A

99. Production of 3-Hydroxytetradecenoyl Carnitine (arm)
   L-carnitine + 3-Hydroxy Tetradecenoyl-7 Coenzyme A -> pmet_C141OHc  (cytosol)
   Genes: CPT1A or CPT1C or CPT1B

100. Production of 3-Hydroxytetradecenoyl Carnitine (No1)
   1.4172e-07 prot_P50416 + pmet_C141OHc -> CoA + 3-Hydroxy Tetradecenoyl-7-Carnitine  (cytosol)
   Genes: CPT1A

101. Excretion of 3-Hydroxy Tetradecenoyl-7-Carnitine
   3-Hydroxy Tetradecenoyl-7-Carnitine [cytosol] -> 3-Hydroxy Tetradecenoyl-7-Carnitine [extracellular]

102. Production of 3-Hydroxytetradecenoyl Carnitine (reversible) (arm)
   CoA + 3-Hydroxy Tetradecenoyl-7-Carnitine -> pmet_C141OHc_REV  (cytosol)
   Genes: CPT1A or CPT1C or CPT1B

103. Production of 3-Hydroxytetradecenoyl Carnitine (reversible) (No1)
   1.4172e-07 prot_P50416 + pmet_C141OHc_REV -> L-carnitine + 3-Hydroxy Tetradecenoyl-7 Coenzyme A  (cytosol)
   Genes: CPT1A

104. Transport of 3-Hydroxytetradecenoyl Coenzyme A from Mitochondria into Cytosol (reversible)
   3-Hydroxy Tetradecenoyl-7 Coenzyme A [cytosol] -> 3-Hydroxy Tetradecenoyl-7 Coenzyme A [mitochondria]
   Genes: DBI

105. Transport of 3-Hydroxytetradecenoyl Coenzyme A from Mitochondria into Cytosol
   3-Hydroxy Tetradecenoyl-7 Coenzyme A [mitochondria] -> 3-Hydroxy Tetradecenoyl-7 Coenzyme A [cytosol]
   Genes: DBI

106. Production of Tetradecadienoylcarnitine (arm)
   L-carnitine + Tetradecadienoyl Coenzyme A -> pmet_C142CPT1  (cytosol)
   Genes: CPT1A or CPT1C or CPT1B

107. Production of Tetradecadienoylcarnitine (No1)
   1.4172e-07 prot_P50416 + pmet_C142CPT1 -> CoA + Tetradecadienoyl Carnitine  (cytosol)
   Genes: CPT1A

108. Transport of Tetradecadienoyl Carnitine into Extra Cellular Space
   Tetradecadienoyl Carnitine [cytosol] -> Tetradecadienoyl Carnitine [extracellular]

109. Production of Tetradecadienoylcarnitine (reversible) (arm)
   CoA + Tetradecadienoyl Carnitine -> pmet_C142CPT1_REV  (cytosol)
   Genes: CPT1A or CPT1C or CPT1B

110. Production of Tetradecadienoylcarnitine (reversible) (No1)
   1.4172e-07 prot_P50416 + pmet_C142CPT1_REV -> L-carnitine + Tetradecadienoyl Coenzyme A  (cytosol)
   Genes: CPT1A

111. Production of 3-Hydroxytetradeca Dienoyl Carnitine (arm)
   L-carnitine + 3-Hydroxy Trans5,8Tetradecadienoyl Coenzyme A -> pmet_C142OHc  (cytosol)
   Genes: CPT1A or CPT1C or CPT1B

112. Production of 3-Hydroxytetradeca Dienoyl Carnitine (No1)
   1.4172e-07 prot_P50416 + pmet_C142OHc -> CoA + 3-Hydroxy Trans5,8Tetradecadienoyl Carnitine  (cytosol)
   Genes: CPT1A

113. Excretion of 3-Hydroxy Trans5,8Tetradecadienoyl Carnitine
   3-Hydroxy Trans5,8Tetradecadienoyl Carnitine [cytosol] -> 3-Hydroxy Trans5,8Tetradecadienoyl Carnitine [extracellular]

114. Production of 3-Hydroxytetradeca Dienoyl Carnitine (reversible) (arm)
   CoA + 3-Hydroxy Trans5,8Tetradecadienoyl Carnitine -> pmet_C142OHc_REV  (cytosol)
   Genes: CPT1A or CPT1C or CPT1B

115. Production of 3-Hydroxytetradeca Dienoyl Carnitine (reversible) (No1)
   1.4172e-07 prot_P50416 + pmet_C142OHc_REV -> L-carnitine + 3-Hydroxy Trans5,8Tetradecadienoyl Coenzyme A  (cytosol)
   Genes: CPT1A

116. Transport of 3-Hydroxytetradeca Dienoyl Coenzyme A from Mitochondria into Cytosol (reversible)
   3-Hydroxy Trans5,8Tetradecadienoyl Coenzyme A [cytosol] -> 3-Hydroxy Trans5,8Tetradecadienoyl Coenzyme A [mitochondria]
   Genes: DBI

117. Transport of 3-Hydroxytetradeca Dienoyl Coenzyme A from Mitochondria into Cytosol
   3-Hydroxy Trans5,8Tetradecadienoyl Coenzyme A [mitochondria] -> 3-Hydroxy Trans5,8Tetradecadienoyl Coenzyme A [cytosol]
   Genes: DBI

118. Production of 3-Hydroxytetradecanoylcarnitine (arm)
   L-carnitine + (S)-3-hydroxytetradecanoyl-CoA -> pmet_C14OHc  (cytosol)
   Genes: CPT1A or CPT1C or CPT1B

119. Production of 3-Hydroxytetradecanoylcarnitine (No1)
   1.4172e-07 prot_P50416 + pmet_C14OHc -> CoA + 3-Hydroxy-Tetradecanoyl Carnitine  (cytosol)
   Genes: CPT1A

120. Transport of 3-Hydroxy-Tetradecanoyl Carnitine into Extra Cellular Space
   3-Hydroxy-Tetradecanoyl Carnitine [cytosol] -> 3-Hydroxy-Tetradecanoyl Carnitine [extracellular]

121. Production of 3-Hydroxytetradecanoylcarnitine (reversible) (arm)
   CoA + 3-Hydroxy-Tetradecanoyl Carnitine -> pmet_C14OHc_REV  (cytosol)
   Genes: CPT1A or CPT1C or CPT1B

122. Production of 3-Hydroxytetradecanoylcarnitine (reversible) (No1)
   1.4172e-07 prot_P50416 + pmet_C14OHc_REV -> L-carnitine + (S)-3-hydroxytetradecanoyl-CoA  (cytosol)
   Genes: CPT1A

123. Transport of (S)-3-Hydroxytetradecanoyl Coenzyme A from Mitochondria into the Cytosol (reversible)
   (S)-3-hydroxytetradecanoyl-CoA [cytosol] -> (S)-3-hydroxytetradecanoyl-CoA [mitochondria]
   Genes: DBI

124. Transport of (S)-3-Hydroxytetradecanoyl Coenzyme A from Mitochondria into the Cytosol
   (S)-3-hydroxytetradecanoyl-CoA [mitochondria] -> (S)-3-hydroxytetradecanoyl-CoA [cytosol]
   Genes: DBI

125. Production of 3-Hydroxyhexadecenoylcarnitine (arm)
   L-carnitine + 3-Hydroxyhexadecenoyl Coenzyme A -> pmet_C161OHc  (cytosol)
   Genes: CPT1A or CPT1C or CPT1B

126. Production of 3-Hydroxyhexadecenoylcarnitine (No1)
   1.4172e-07 prot_P50416 + pmet_C161OHc -> CoA + 3-Hydroxyhexadecenoylcarnitine  (cytosol)
   Genes: CPT1A

127. Transport of 3-Hydroxyhexadecenoyl Carnitine into Extra Cellular Space
   3-Hydroxyhexadecenoylcarnitine [cytosol] -> 3-Hydroxyhexadecenoylcarnitine [extracellular]

128. Production of 3-Hydroxyhexadecenoylcarnitine (reversible) (arm)
   CoA + 3-Hydroxyhexadecenoylcarnitine -> pmet_C161OHc_REV  (cytosol)
   Genes: CPT1A or CPT1C or CPT1B

129. Production of 3-Hydroxyhexadecenoylcarnitine (reversible) (No1)
   1.4172e-07 prot_P50416 + pmet_C161OHc_REV -> L-carnitine + 3-Hydroxyhexadecenoyl Coenzyme A  (cytosol)
   Genes: CPT1A

130. Transport of 3-Hydroxyhexadecenoylcoa from Mitochondria into the Cytosol (reversible)
   3-Hydroxyhexadecenoyl Coenzyme A [cytosol] -> 3-Hydroxyhexadecenoyl Coenzyme A [mitochondria]
   Genes: DBI

131. Transport of 3-Hydroxyhexadecenoylcoa from Mitochondria into the Cytosol
   3-Hydroxyhexadecenoyl Coenzyme A [mitochondria] -> 3-Hydroxyhexadecenoyl Coenzyme A [cytosol]
   Genes: DBI

132. Production of 3-Hydroxy Hexadecadienoyl Carnitine (arm)
   L-carnitine + 3-Hydroxy Trans7,10-Hexadecadienoyl Coenzyme A -> pmet_C162OHc  (cytosol)
   Genes: CPT1A or CPT1C or CPT1B

133. Production of 3-Hydroxy Hexadecadienoyl Carnitine (No1)
   1.4172e-07 prot_P50416 + pmet_C162OHc -> CoA + 3-Hydroxy Trans7,10-Hexadecadienoyl Carnitine  (cytosol)
   Genes: CPT1A

134. Excretion of 3-Hydroxy Trans7,10-Hexadecadienoyl Carnitine
   3-Hydroxy Trans7,10-Hexadecadienoyl Carnitine [cytosol] -> 3-Hydroxy Trans7,10-Hexadecadienoyl Carnitine [extracellular]

135. Production of 3-Hydroxy Hexadecadienoyl Carnitine (reversible) (arm)
   CoA + 3-Hydroxy Trans7,10-Hexadecadienoyl Carnitine -> pmet_C162OHc_REV  (cytosol)
   Genes: CPT1A or CPT1C or CPT1B

136. Production of 3-Hydroxy Hexadecadienoyl Carnitine (reversible) (No1)
   1.4172e-07 prot_P50416 + pmet_C162OHc_REV -> L-carnitine + 3-Hydroxy Trans7,10-Hexadecadienoyl Coenzyme A  (cytosol)
   Genes: CPT1A

137. Transport of 3-Hydroxy Trans7, 10-Hexadecadienoylcoa from Mitochondria into Cytosol (reversible)
   3-Hydroxy Trans7,10-Hexadecadienoyl Coenzyme A [cytosol] -> 3-Hydroxy Trans7,10-Hexadecadienoyl Coenzyme A [mitochondria]
   Genes: DBI

138. Transport of 3-Hydroxy Trans7, 10-Hexadecadienoylcoa from Mitochondria into Cytosol
   3-Hydroxy Trans7,10-Hexadecadienoyl Coenzyme A [mitochondria] -> 3-Hydroxy Trans7,10-Hexadecadienoyl Coenzyme A [cytosol]
   Genes: DBI

139. Production of Hexadecanedioylcarnitine (arm)
   L-carnitine + Hexadecanedioyl Coenzyme A -> pmet_C16DCc  (cytosol)
   Genes: CPT1A or CPT1C or CPT1B

140. Production of Hexadecanedioylcarnitine (No1)
   1.4172e-07 prot_P50416 + pmet_C16DCc -> CoA + Hexadecanedioic Acid Mono-L-Carnitine Ester  (cytosol)
   Genes: CPT1A

141. Transport of Hexadecanedioic Acid Mono-L-Carnitine Ester into Extra Cellular Space
   Hexadecanedioic Acid Mono-L-Carnitine Ester [cytosol] -> Hexadecanedioic Acid Mono-L-Carnitine Ester [extracellular]

142. Production of Hexadecanedioylcarnitine (reversible) (arm)
   CoA + Hexadecanedioic Acid Mono-L-Carnitine Ester -> pmet_C16DCc_REV  (cytosol)
   Genes: CPT1A or CPT1C or CPT1B

143. Production of Hexadecanedioylcarnitine (reversible) (No1)
   1.4172e-07 prot_P50416 + pmet_C16DCc_REV -> L-carnitine + Hexadecanedioyl Coenzyme A  (cytosol)
   Genes: CPT1A

144. Transport of Hexadecanedioyl Coa (reversible)
   Hexadecanedioyl Coenzyme A [cytosol] -> Hexadecanedioyl Coenzyme A [endoplasmic reticulum]
   Genes: DBI

145. Transport of Hexadecanedioyl Coa
   Hexadecanedioyl Coenzyme A [endoplasmic reticulum] -> Hexadecanedioyl Coenzyme A [cytosol]
   Genes: DBI

146. Transport of Hexadecanedioyl Coa
   Hexadecanedioyl Coenzyme A [endoplasmic reticulum] -> Hexadecanedioyl Coenzyme A [peroxisome]
   Genes: DBI

147. Fatty Acid Beta Oxidation (C16Dc->C14Dc), Peroxisomal (No1)
   CoA [peroxisome] + H2O [peroxisome] + NAD+ [peroxisome] + O2 [peroxisome] + Hexadecanedioyl Coenzyme A [peroxisome] + 1.5288e-07 prot_Q08426 [cytosol] + 1.5288e-07 prot_Q15067 [cytosol] + 1.5288e-07 prot_P09110 [cytosol] + 1.5288e-07 prot_P51659 [cytosol] -> acetyl-CoA [peroxisome] + H+ [peroxisome] + H2O2 [peroxisome] + NADH [peroxisome] + Tetradecanedioyl Coenzyme A [peroxisome]
   Genes: ACAA1 and EHHADH and HSD17B4 and ACOX1

148. Fatty Acid Beta Oxidation (C14Dc->C12Dc), Peroxisomal (No1)
   CoA [peroxisome] + H2O [peroxisome] + NAD+ [peroxisome] + O2 [peroxisome] + Tetradecanedioyl Coenzyme A [peroxisome] + 1.5288e-07 prot_Q08426 [cytosol] + 1.5288e-07 prot_Q15067 [cytosol] + 1.5288e-07 prot_P09110 [cytosol] + 1.5288e-07 prot_P51659 [cytosol] -> acetyl-CoA [peroxisome] + H+ [peroxisome] + H2O2 [peroxisome] + NADH [peroxisome] + Dodecanedioyl Coenzyme A [peroxisome]
   Genes: ACAA1 and EHHADH and HSD17B4 and ACOX1

149. Thioesterification of Dodecanedioyl Coenzyme A for Release into Cytosol (No1)
   H2O [peroxisome] + Dodecanedioyl Coenzyme A [peroxisome] + 1.5964e-07 prot_O14734 [cytosol] -> CoA [peroxisome] + H+ [peroxisome] + Dodecanedioic Acid [peroxisome]
   Genes: ACOT8

150. Transport of Dodecanedioic Acid by Diffusion
   Dodecanedioic Acid [peroxisome] -> Dodecanedioic Acid [cytosol]

151. Activation of Dodecanedioic Acid
   ATP + CoA + Dodecanedioic Acid -> AMP + PPi + Dodecanedioyl Coenzyme A  (cytosol)

152. Formation of Dodecanedioyl Carnitine (arm)
   L-carnitine + Dodecanedioyl Coenzyme A -> pmet_FAOXC12DCc  (cytosol)
   Genes: CPT1A or CPT1C or CPT1B

153. Formation of Dodecanedioyl Carnitine (No1)
   1.4172e-07 prot_P50416 + pmet_FAOXC12DCc -> CoA + Dodecanedioyl Carnitine  (cytosol)
   Genes: CPT1A

154. Excretion of Dodecanedioyl Carnitine
   Dodecanedioyl Carnitine [cytosol] -> Dodecanedioyl Carnitine [extracellular]

155. Transport of Dodecanedioyl Carnitine into Cytosol (reversible)
   Dodecanedioyl Carnitine [cytosol] -> Dodecanedioyl Carnitine [peroxisome]
   Genes: SLC25A20

156. Transport of Dodecanedioyl Carnitine into Cytosol
   Dodecanedioyl Carnitine [peroxisome] -> Dodecanedioyl Carnitine [cytosol]
   Genes: SLC25A20

157. Formation of Dodecanedioyl Carnitine (reversible) (arm)
   CoA + Dodecanedioyl Carnitine -> pmet_FAOXC12DCc_REV  (cytosol)
   Genes: CPT1A or CPT1C or CPT1B

158. Formation of Dodecanedioyl Carnitine (reversible) (No1)
   1.4172e-07 prot_P50416 + pmet_FAOXC12DCc_REV -> L-carnitine + Dodecanedioyl Coenzyme A  (cytosol)
   Genes: CPT1A

159. Production of 3-Hydroxyhexadecanoylcarnitinec (arm)
   L-carnitine + 3-Hydroxyhexadecanoyl Coenzyme A -> pmet_C16OHc  (cytosol)
   Genes: CPT1A or CPT1C or CPT1B

160. Production of 3-Hydroxyhexadecanoylcarnitinec (No1)
   1.4172e-07 prot_P50416 + pmet_C16OHc -> CoA + 3-Hydroxyhexadecanoylcarnitine  (cytosol)
   Genes: CPT1A

161. Transport of 3-Hydroxyhexadecanoyl Carnitine into Extra Cellular Space
   3-Hydroxyhexadecanoylcarnitine [cytosol] -> 3-Hydroxyhexadecanoylcarnitine [extracellular]

162. Production of 3-Hydroxyhexadecanoylcarnitinec (reversible) (arm)
   CoA + 3-Hydroxyhexadecanoylcarnitine -> pmet_C16OHc_REV  (cytosol)
   Genes: CPT1A or CPT1C or CPT1B

163. Production of 3-Hydroxyhexadecanoylcarnitinec (reversible) (No1)
   1.4172e-07 prot_P50416 + pmet_C16OHc_REV -> L-carnitine + 3-Hydroxyhexadecanoyl Coenzyme A  (cytosol)
   Genes: CPT1A

164. Transport of 3-Hydroxyhexadecanoylcoa from Mitochondria into the Cytosol (reversible)
   3-Hydroxyhexadecanoyl Coenzyme A [cytosol] -> 3-Hydroxyhexadecanoyl Coenzyme A [mitochondria]
   Genes: DBI

165. Transport of 3-Hydroxyhexadecanoylcoa from Mitochondria into the Cytosol
   3-Hydroxyhexadecanoyl Coenzyme A [mitochondria] -> 3-Hydroxyhexadecanoyl Coenzyme A [cytosol]
   Genes: DBI

166. Production of 3-Hydroxyoctadecenoylcarnitinec (arm)
   L-carnitine + 3-Hydroxyoctadecenoyl Coenzyme A -> pmet_C181OHc  (cytosol)
   Genes: CPT1A or CPT1C or CPT1B

167. Production of 3-Hydroxyoctadecenoylcarnitinec (No1)
   1.4172e-07 prot_P50416 + pmet_C181OHc -> CoA + 3-Hydroxy-Octadecenoyl Carnitine  (cytosol)
   Genes: CPT1A

168. Transport of 3-Hydroxy-Octadecenoyl Carnitine into Extra Cellular Space
   3-Hydroxy-Octadecenoyl Carnitine [cytosol] -> 3-Hydroxy-Octadecenoyl Carnitine [extracellular]

169. Production of 3-Hydroxyoctadecenoylcarnitinec (reversible) (arm)
   CoA + 3-Hydroxy-Octadecenoyl Carnitine -> pmet_C181OHc_REV  (cytosol)
   Genes: CPT1A or CPT1C or CPT1B

170. Production of 3-Hydroxyoctadecenoylcarnitinec (reversible) (No1)
   1.4172e-07 prot_P50416 + pmet_C181OHc_REV -> L-carnitine + 3-Hydroxyoctadecenoyl Coenzyme A  (cytosol)
   Genes: CPT1A

171. Transport of 3-Hydroxyoctadecenoylcoa from Mitochondria into the Cytosol (reversible)
   3-Hydroxyoctadecenoyl Coenzyme A [cytosol] -> 3-Hydroxyoctadecenoyl Coenzyme A [mitochondria]
   Genes: DBI

172. Transport of 3-Hydroxyoctadecenoylcoa from Mitochondria into the Cytosol
   3-Hydroxyoctadecenoyl Coenzyme A [mitochondria] -> 3-Hydroxyoctadecenoyl Coenzyme A [cytosol]
   Genes: DBI

173. Production of 3-Hydroxyoctadecadienoylcarnitine (arm)
   L-carnitine + 3-Hydroxyoctadecadienoyl Coenzyme A -> pmet_C182OHc  (cytosol)
   Genes: CPT1A or CPT1C or CPT1B

174. Production of 3-Hydroxyoctadecadienoylcarnitine (No1)
   1.4172e-07 prot_P50416 + pmet_C182OHc -> CoA + 3-Hydroxyoctadecadienoylcarnitine  (cytosol)
   Genes: CPT1A

175. Transport of 3-Hydroxyoctadecadienoyl Carnitine into Extra Cellular Space
   3-Hydroxyoctadecadienoylcarnitine [cytosol] -> 3-Hydroxyoctadecadienoylcarnitine [extracellular]

176. Production of 3-Hydroxyoctadecadienoylcarnitine (reversible) (arm)
   CoA + 3-Hydroxyoctadecadienoylcarnitine -> pmet_C182OHc_REV  (cytosol)
   Genes: CPT1A or CPT1C or CPT1B

177. Production of 3-Hydroxyoctadecadienoylcarnitine (reversible) (No1)
   1.4172e-07 prot_P50416 + pmet_C182OHc_REV -> L-carnitine + 3-Hydroxyoctadecadienoyl Coenzyme A  (cytosol)
   Genes: CPT1A

178. Transport of 3-Hydroxyoctadecadienoyl Coenzyme A from Mitochondria into Cytosol (reversible)
   3-Hydroxyoctadecadienoyl Coenzyme A [cytosol] -> 3-Hydroxyoctadecadienoyl Coenzyme A [mitochondria]
   Genes: DBI

179. Transport of 3-Hydroxyoctadecadienoyl Coenzyme A from Mitochondria into Cytosol
   3-Hydroxyoctadecadienoyl Coenzyme A [mitochondria] -> 3-Hydroxyoctadecadienoyl Coenzyme A [cytosol]
   Genes: DBI

180. Production of 3-Hydroxyoctadecanoylcarnitine (arm)
   L-carnitine + (S)-3-Hydroxyoctadecanoyl Coenzyme A -> pmet_C18OHc  (cytosol)
   Genes: CPT1A or CPT1C or CPT1B

181. Production of 3-Hydroxyoctadecanoylcarnitine (No1)
   1.4172e-07 prot_P50416 + pmet_C18OHc -> CoA + 3-Hydroxyoctadecanoyl Carnitine  (cytosol)
   Genes: CPT1A

182. Transport of 3-Hydroxyoctadecanoyl Carnitine into Extra Cellular Space
   3-Hydroxyoctadecanoyl Carnitine [cytosol] -> 3-Hydroxyoctadecanoyl Carnitine [extracellular]

183. Production of 3-Hydroxyoctadecanoylcarnitine (reversible) (arm)
   CoA + 3-Hydroxyoctadecanoyl Carnitine -> pmet_C18OHc_REV  (cytosol)
   Genes: CPT1A or CPT1C or CPT1B

184. Production of 3-Hydroxyoctadecanoylcarnitine (reversible) (No1)
   1.4172e-07 prot_P50416 + pmet_C18OHc_REV -> L-carnitine + (S)-3-Hydroxyoctadecanoyl Coenzyme A  (cytosol)
   Genes: CPT1A

185. Transport of (S)-3-Hydroxyoctadecanoyl Coenzyme A from Mitochondria into the Cytosol (reversible)
   (S)-3-Hydroxyoctadecanoyl Coenzyme A [cytosol] -> (S)-3-Hydroxyoctadecanoyl Coenzyme A [mitochondria]
   Genes: DBI

186. Transport of (S)-3-Hydroxyoctadecanoyl Coenzyme A from Mitochondria into the Cytosol
   (S)-3-Hydroxyoctadecanoyl Coenzyme A [mitochondria] -> (S)-3-Hydroxyoctadecanoyl Coenzyme A [cytosol]
   Genes: DBI

187. Production of 3-Hydroxybytyryl Carnitinec (arm)
   L-carnitine + (R)-3-hydroxybutanoyl-CoA -> pmet_C4OHc  (cytosol)
   Genes: CPT1A or CPT1C or CPT1B

188. Production of 3-Hydroxybytyryl Carnitinec (No1)
   1.4172e-07 prot_P50416 + pmet_C4OHc -> CoA + 3-Hydroxy Butyryl Carnitine  (cytosol)
   Genes: CPT1A

189. Transport of 3-Hydroxy Butyryl Carnitine into Extra Cellular Space
   3-Hydroxy Butyryl Carnitine [cytosol] -> 3-Hydroxy Butyryl Carnitine [extracellular]

190. Production of 3-Hydroxybytyryl Carnitinec (reversible) (arm)
   CoA + 3-Hydroxy Butyryl Carnitine -> pmet_C4OHc_REV  (cytosol)
   Genes: CPT1A or CPT1C or CPT1B

191. Production of 3-Hydroxybytyryl Carnitinec (reversible) (No1)
   1.4172e-07 prot_P50416 + pmet_C4OHc_REV -> L-carnitine + (R)-3-hydroxybutanoyl-CoA  (cytosol)
   Genes: CPT1A

192. Transport of (R)-3-Hydroxybutanoyl Coenzyme A into Cytosol (reversible)
   (R)-3-hydroxybutanoyl-CoA [cytosol] -> (R)-3-hydroxybutanoyl-CoA [mitochondria]
   Genes: DBI

193. Transport of (R)-3-Hydroxybutanoyl Coenzyme A into Cytosol
   (R)-3-hydroxybutanoyl-CoA [mitochondria] -> (R)-3-hydroxybutanoyl-CoA [cytosol]
   Genes: DBI

194. Production of Isovalerylcarnitine (arm)
   L-carnitine + isovaleryl-CoA -> pmet_C50CPT1  (cytosol)
   Genes: CPT1A or CPT1C or CPT1B

195. Production of Isovalerylcarnitine (No1)
   1.4172e-07 prot_P50416 + pmet_C50CPT1 -> CoA + Isovaleryl Carnitine  (cytosol)
   Genes: CPT1A

196. Transport of Isovaleryl Carnitine into the Extra Cellular Space
   Isovaleryl Carnitine [cytosol] -> Isovaleryl Carnitine [extracellular]

197. Production of Isovalerylcarnitine (reversible) (arm)
   CoA + Isovaleryl Carnitine -> pmet_C50CPT1_REV  (cytosol)
   Genes: CPT1A or CPT1C or CPT1B

198. Production of Isovalerylcarnitine (reversible) (No1)
   1.4172e-07 prot_P50416 + pmet_C50CPT1_REV -> L-carnitine + isovaleryl-CoA  (cytosol)
   Genes: CPT1A

199. Production of Tiglylcarnitine (arm)
   L-carnitine + tiglyl-CoA -> pmet_C51CPT1  (cytosol)
   Genes: CPT1A or CPT1C or CPT1B

200. Production of Tiglylcarnitine (No1)
   1.4172e-07 prot_P50416 + pmet_C51CPT1 -> CoA + Tiglyl Carnitine  (cytosol)
   Genes: CPT1A

201. Transport of Tiglyl Carnitine into the Extra Cellular Fluid
   Tiglyl Carnitine [cytosol] -> Tiglyl Carnitine [extracellular]

202. Production of Tiglylcarnitine (reversible) (arm)
   CoA + Tiglyl Carnitine -> pmet_C51CPT1_REV  (cytosol)
   Genes: CPT1A or CPT1C or CPT1B

203. Production of Tiglylcarnitine (reversible) (No1)
   1.4172e-07 prot_P50416 + pmet_C51CPT1_REV -> L-carnitine + tiglyl-CoA  (cytosol)
   Genes: CPT1A

204. Production of Hexanoylcarnitine (arm)
   hexanoyl-CoA + L-carnitine -> pmet_C60CPT1  (cytosol)
   Genes: CPT1A or CPT1C or CPT1B

205. Production of Hexanoylcarnitine (No1)
   9.1374e-06 prot_P50416 + pmet_C60CPT1 -> CoA + Hexanoyl Carnitine  (cytosol)
   Genes: CPT1A

206. Transport of Hexanoyl Carnitine into the Extra Cellular Fluid
   Hexanoyl Carnitine [cytosol] -> Hexanoyl Carnitine [extracellular]

207. Production of Hexanoylcarnitine (reversible) (arm)
   CoA + Hexanoyl Carnitine -> pmet_C60CPT1_REV  (cytosol)
   Genes: CPT1A or CPT1C or CPT1B

208. Production of Hexanoylcarnitine (reversible) (No1)
   1.4172e-07 prot_P50416 + pmet_C60CPT1_REV -> hexanoyl-CoA + L-carnitine  (cytosol)
   Genes: CPT1A

209. Acylcoa Hydrolase, Cytosolic, EC 3.1.2.2
   H2O + hexanoyl-CoA -> CoA + H+ + Hexanoate (N-C6:0)  (cytosol)

210. Acylcoa Hydrolase, Cytosolic (reversible), EC 3.1.2.2
   CoA + H+ + Hexanoate (N-C6:0) -> H2O + hexanoyl-CoA  (cytosol)

211. Formation of Hexanoic Acid
   H2O + hexanoyl-CoA -> CoA + H+ + hexanoic acid  (cytosol)

212. Formation of 5-Hydroxy-Hexanoate
   H+ + hexanoic acid + NADPH + O2 -> H2O + NADP+ + 5-Hydroxyhexanoic Acid  (cytosol)

213. Production of Adipoylcarnitine (arm)
   L-carnitine + Adipoyl Coenzyme A -> pmet_C6DCc  (cytosol)
   Genes: CPT1A or CPT1C or CPT1B

214. Production of Adipoylcarnitine (No1)
   1.4172e-07 prot_P50416 + pmet_C6DCc -> CoA + Adipoyl Carnitine  (cytosol)
   Genes: CPT1A

215. Transport of Adipoyl Carnitine into the Extra Cellular Fluid
   Adipoyl Carnitine [cytosol] -> Adipoyl Carnitine [extracellular]

216. Transport of Adipoyl Carnitine into Cytosol (reversible)
   Adipoyl Carnitine [cytosol] -> Adipoyl Carnitine [peroxisome]
   Genes: SLC25A20

217. Transport of Adipoyl Carnitine into Cytosol
   Adipoyl Carnitine [peroxisome] -> Adipoyl Carnitine [cytosol]
   Genes: SLC25A20

218. Production of Adipoylcarnitine (reversible) (arm)
   CoA + Adipoyl Carnitine -> pmet_C6DCc_REV  (cytosol)
   Genes: CPT1A or CPT1C or CPT1B

219. Production of Adipoylcarnitine (reversible) (No1)
   1.4172e-07 prot_P50416 + pmet_C6DCc_REV -> L-carnitine + Adipoyl Coenzyme A  (cytosol)
   Genes: CPT1A

220. Production of Ocetenoylcarnitine (arm)
   L-carnitine + Octenoyl Coenzyme A -> pmet_C81CPT1  (cytosol)
   Genes: CPT1A or CPT1C or CPT1B

221. Production of Ocetenoylcarnitine (No1)
   1.4172e-07 prot_P50416 + pmet_C81CPT1 -> CoA + Octenoyl Carnitine  (cytosol)
   Genes: CPT1A

222. Transport of Octenoyl Carnitine into the Extra Cellular Space
   Octenoyl Carnitine [cytosol] -> Octenoyl Carnitine [extracellular]

223. Production of Ocetenoylcarnitine (reversible) (arm)
   CoA + Octenoyl Carnitine -> pmet_C81CPT1_REV  (cytosol)
   Genes: CPT1A or CPT1C or CPT1B

224. Production of Ocetenoylcarnitine (reversible) (No1)
   1.4172e-07 prot_P50416 + pmet_C81CPT1_REV -> L-carnitine + Octenoyl Coenzyme A  (cytosol)
   Genes: CPT1A

Subsystem: Fatty acid oxidation